Cobalamine/B12 biosynthesis in Halodesulfurarchaeum formicicum HTSR1

Genome GCF_001767315.1 (Euryarchaeota); 19 of 24 orthologous groups present.

- CysG, Uroporphyrinogen-III C-methyltransferase (COG0007; EC 2.1.1.107): HTSR_RS09010 (WP_232502980.1, 338 aa)
- CobF, Precorrin-2 methylase (COG2243; EC 2.1.1.130): HTSR_RS09040 (WP_070365662.1, 213 aa)
- CobJ, Precorrin-3B methylase (COG1010; EC 2.1.1.131): HTSR_RS09055 (WP_099092252.1, 277 aa), HTSR_RS09060 (WP_070365665.1, 277 aa)
- CobM, Precorrin-4 methylase (COG2875; EC 2.1.1.133;EC 2.1.1.271): HTSR_RS09045 (WP_070365663.1, 261 aa)
- CobL, Precorrin-6B methylase 1 (COG2241; EC 2.1.1.132): HTSR_RS09085 (WP_070365670.1, 252 aa)
- CobL, Precorrin-6B methylase 2 (COG2242; EC 2.1.1.132): HTSR_RS09035 (WP_070365661.1, 183 aa)
- CobH, Precorrin-8X methylmutase CbiC/CobH (COG2082; EC 5.4.99.61): HTSR_RS09080 (WP_070365669.1, 221 aa)
- CobB, Cobyrinic acid a,c-diamide synthase (COG1797; EC 6.3.5.9;EC6.3.5.11): HTSR_RS09000 (WP_070365655.1, 435 aa)
- CobN, Cobalamin biosynthesis protein CobN, Mg-chelatase (COG1429; EC 6.6.1.2): HTSR_RS09075 (WP_070365668.1, 1242 aa)
- BtuR, ATP:corrinoid adenosyltransferase (COG2109; EC 2.5.1.17): HTSR_RS07965 (WP_070365467.1, 217 aa)
- PduO, Cob(II)alamin adenosyltransferase (COG2096; EC 2.5.1.17): HTSR_RS02485 (WP_070364456.1, 176 aa)
- CobQ, Cobyric acid synthase (COG1492; EC 6.3.5.10): HTSR_RS08640 (WP_070365588.1, 512 aa)
- CbiB, Cobalamin biosynthesis protein CobD/CbiB (COG1270; EC 6.3.1.10): HTSR_RS08615 (WP_070365583.1, 298 aa)
- CobY, GTP:adenosylcobinamide-phosphate guanylyltransferase (COG2266; EC 2.7.7.62): HTSR_RS08625 (WP_070365585.1, 186 aa)
- CobS, Cobalamin synthase CobS (adenosylcobinamide-GDP ribazoletransferase) (COG0368; EC 2.7.8.26): HTSR_RS08620 (WP_070365584.1, 245 aa)
- SirB, Sirohydrochlorin ferrochelatase (COG2138; EC 4.99.1.3): HTSR_RS09065 (WP_070365666.1, 387 aa)
- CbiG, Cobalt-precorrin 5A hydrolase (COG2073; EC 3.7.1.12): HTSR_RS09050 (WP_070365664.1, 305 aa)
- CobT, NaMN:DMB phosphoribosyltransferase (COG2038; EC 2.4.2.21): HTSR_RS02180 (WP_070364401.1, 343 aa)
- CbiZ, Adenosylcobinamide hydrolase (COG1865; EC 3.5.1.90): HTSR_RS08635 (WP_070365587.1, 233 aa)
Not found in this genome: CobK (COG2099), CobT2 (COG4547), CobU (COG2087), CbiK (COG4822), CbiD (COG1903)
